Isopentenyl diphosphate biosynthesis via DXP pathway in Plantimonas leprariae

Class: Isoprenoid biosynthesis. Proteins placed by automatic annotation (unreviewed entries).

Sub-pathway: isopentenyl diphosphate from 1-deoxy-D-xylulose 5-phosphate
Step 3 of 6: 4-(cytidine 5'-diphospho)-2-C-methyl-D-erythritol kinase (EC 2.7.1.148). Genes: ispE (F6X38_08795, A0A7V7TX71)
  4-CDP-2-C-methyl-D-erythritol + ATP = 4-CDP-2-C-methyl-D-erythritol 2-phosphate + ADP + H(+) [RHEA:18437]
Step 4 of 6: 2-C-methyl-D-erythritol 2,4-cyclodiphosphate synthase (EC 4.6.1.12); 2-C-methyl-D-erythritol 4-phosphate cytidylyltransferase (EC 2.7.7.60). Genes: ispDF (F6X38_02765, A0A7V7TY96)
  4-CDP-2-C-methyl-D-erythritol 2-phosphate = 2-C-methyl-D-erythritol 2,4-cyclic diphosphate + CMP [RHEA:23864]
  2-C-methyl-D-erythritol 4-phosphate + CTP + H(+) = 4-CDP-2-C-methyl-D-erythritol + diphosphate [RHEA:13429]
Step 5 of 6: (E)-4-hydroxy-3-methylbut-2-enyl-diphosphate synthase (flavodoxin) (EC 1.17.7.3). Genes: ispG (F6X38_12995, A0A7V7PNC9)
  (2E)-4-hydroxy-3-methylbut-2-enyl diphosphate + oxidized [flavodoxin] + H2O + 2 H(+) = 2-C-methyl-D-erythritol 2,4-cyclic diphosphate + reduced [flavodoxin] [RHEA:43604]
Step 6 of 6: 4-hydroxy-3-methylbut-2-enyl diphosphate reductase (EC 1.17.7.4). Genes: ispH (F6X38_12190, A0A7V7PP09)
  dimethylallyl diphosphate + 2 oxidized [2Fe-2S]-[ferredoxin] + H2O = (2E)-4-hydroxy-3-methylbut-2-enyl diphosphate + 2 reduced [2Fe-2S]-[ferredoxin] + 2 H(+) [RHEA:24825]
  isopentenyl diphosphate + 2 oxidized [2Fe-2S]-[ferredoxin] + H2O = (2E)-4-hydroxy-3-methylbut-2-enyl diphosphate + 2 reduced [2Fe-2S]-[ferredoxin] + 2 H(+) [RHEA:24488]
